# Sulfur metabolism - Enterococcus devriesei
KEGG pathway ede00920
Organism: Enterococcus devriesei (Prokaryotes > Bacteria > Bacilli > Enterococcus)
The steps and any description are KEGG's general ones. This genome's genes are matched to them by orthology.
Only part of this genome's gene assignments is listed here.
Class: Metabolism > Energy metabolism

## Cysteine biosynthesis, serine => cysteine (module M00021, complete in this genome)
Step 1: L-Serine => O-Acetyl-L-serine. L-Serine + Acetyl-CoA <=> O-Acetyl-L-serine + CoA (R00586, EC 2.3.1.30). Catalysed by serine O-acetyltransferase: epsC (AAEO79_00455).
Step 2: O-Acetyl-L-serine + Hydrogen sulfide => L-Cysteine. O-Acetyl-L-serine + Hydrogen sulfide <=> L-Cysteine + Acetate (R00897, EC 2.5.1.47). Catalysed by cysteine synthase: cysK (AAEO79_07205), AAEO79_12365.

## Further reactions
* 3'-Phosphoadenylyl sulfate => Adenylyl sulfate. 3'-Phosphoadenylyl sulfate + H2O <=> Adenylyl sulfate + Orthophosphate (R00508, EC 3.1.3.7). Catalysed by bifunctional oligoribonuclease and PAP phosphatase NrnA: AAEO79_02060.
* L-Homoserine => O-Succinyl-L-homoserine. Succinyl-CoA + L-Homoserine <=> CoA + O-Succinyl-L-homoserine (R01777, EC 2.3.1.46). Catalysed by homoserine O-succinyltransferase/O-acetyltransferase: metA (AAEO79_03250).

## Other genes on the map
* AAEO79_06160: ABC transporter ATP-binding protein [K02045; EC 7.3.2.3]

## Modules complete in this genome
* Cysteine biosynthesis, serine => cysteine (M00021)
